Coenzyme metabolism > prenylquinone biosynthesis > plastoquinone biosynthesis > accessory protein activities > regulatory protein (PGR6) of plastoquinone homeostasis
Zea mays, MapMan bin assignment (MapMan store resource 537)

Identifier: 7.8.4.3.1
Parent bin: Coenzyme metabolism > prenylquinone biosynthesis > plastoquinone biosynthesis > accessory protein activities

Genes assigned to this bin (1):
- LOC103652847 (Protein kinase superfamily protein)
